Pathway: Fatty acid degradation - Geomonas diazotrophica
KEGG pathway gnt00071
Organism: Geomonas diazotrophica (Prokaryotes > Bacteria > Thermodesulfobacteriota > Geomonas)
Derived from the reference map by orthology, which does not show that the pathway is active here.
Class: Metabolism > Lipid metabolism

## Reactions
(S)-3-Hydroxyhexadecanoyl-CoA <=> 3-Oxopalmitoyl-CoA. (S)-3-Hydroxyhexadecanoyl-CoA + NAD+ <=> 3-Oxopalmitoyl-CoA + NADH + H+ (R04737, EC 1.1.1.35). Catalysed by 3-hydroxyacyl-CoA dehydrogenase: KP003_09030.
3-Oxopalmitoyl-CoA <=> Tetradecanoyl-CoA + Acetyl-CoA. Tetradecanoyl-CoA + Acetyl-CoA <=> CoA + 3-Oxopalmitoyl-CoA (R03991, EC 2.3.1.16). Catalysed by acetyl-CoA acyltransferase: KP003_09035.
(S)-3-Hydroxytetradecanoyl-CoA <=> 3-Oxotetradecanoyl-CoA. (S)-3-Hydroxytetradecanoyl-CoA + NAD+ <=> 3-Oxotetradecanoyl-CoA + NADH (R04739, EC 1.1.1.35). Catalysed by 3-hydroxyacyl-CoA dehydrogenase: KP003_09030.
3-Oxotetradecanoyl-CoA <=> Lauroyl-CoA + Acetyl-CoA. Lauroyl-CoA + Acetyl-CoA <=> CoA + 3-Oxotetradecanoyl-CoA (R03858, EC 2.3.1.16). Catalysed by acetyl-CoA acyltransferase: KP003_09035.
(S)-3-Hydroxydodecanoyl-CoA <=> 3-Oxododecanoyl-CoA. (S)-3-Hydroxydodecanoyl-CoA + NAD+ <=> 3-Oxododecanoyl-CoA + NADH + H+ (R04741, EC 1.1.1.35). Catalysed by 3-hydroxyacyl-CoA dehydrogenase: KP003_09030.
3-Oxododecanoyl-CoA <=> Decanoyl-CoA + Acetyl-CoA. Decanoyl-CoA + Acetyl-CoA <=> CoA + 3-Oxododecanoyl-CoA (R04742, EC 2.3.1.16). Catalysed by acetyl-CoA acyltransferase: KP003_09035.
(S)-Hydroxydecanoyl-CoA <=> 3-Oxodecanoyl-CoA. (S)-Hydroxydecanoyl-CoA + NAD+ <=> 3-Oxodecanoyl-CoA + NADH + H+ (R04743, EC 1.1.1.35). Catalysed by 3-hydroxyacyl-CoA dehydrogenase: KP003_09030.
3-Oxodecanoyl-CoA <=> Octanoyl-CoA + Acetyl-CoA. Octanoyl-CoA + Acetyl-CoA <=> CoA + 3-Oxodecanoyl-CoA (R03778, EC 2.3.1.16). Catalysed by acetyl-CoA acyltransferase: KP003_09035.
(S)-3-Hydroxyoctanoyl-CoA <=> 3-Oxooctanoyl-CoA. (S)-3-Hydroxyoctanoyl-CoA + NAD+ <=> 3-Oxooctanoyl-CoA + NADH + H+ (R04745, EC 1.1.1.35). Catalysed by 3-hydroxyacyl-CoA dehydrogenase: KP003_09030.
3-Oxooctanoyl-CoA <=> Hexanoyl-CoA + Acetyl-CoA. Hexanoyl-CoA + Acetyl-CoA <=> CoA + 3-Oxooctanoyl-CoA (R04747, EC 2.3.1.16). Catalysed by acetyl-CoA acyltransferase: KP003_09035.
Hexanoyl-CoA => trans-Hex-2-enoyl-CoA. Hexanoyl-CoA + FAD <=> trans-Hex-2-enoyl-CoA + FADH2 (R04751, EC 1.3.8.1). Catalysed by butyryl-CoA dehydrogenase: KP003_12420, KP003_12440.
(S)-Hydroxyhexanoyl-CoA <=> 3-Oxohexanoyl-CoA. (S)-Hydroxyhexanoyl-CoA + NAD+ <=> 3-Oxohexanoyl-CoA + NADH + H+ (R04748, EC 1.1.1.35). Catalysed by 3-hydroxyacyl-CoA dehydrogenase: KP003_09030.
3-Oxohexanoyl-CoA <=> Butanoyl-CoA + Acetyl-CoA. Acetyl-CoA + Butanoyl-CoA <=> CoA + 3-Oxohexanoyl-CoA (R01177, EC 2.3.1.16, 2.3.1.9). Catalysed by acetyl-CoA C-acetyltransferase: KP003_12455; acetyl-CoA acyltransferase: KP003_09035.
Butanoyl-CoA => Crotonoyl-CoA. Butanoyl-CoA + FAD <=> FADH2 + Crotonoyl-CoA (R01175, EC 1.3.8.1). Catalysed by butyryl-CoA dehydrogenase: KP003_12420, KP003_12440.
(S)-3-Hydroxybutanoyl-CoA <=> Acetoacetyl-CoA. (S)-3-Hydroxybutanoyl-CoA + NAD+ <=> Acetoacetyl-CoA + NADH + H+ (R01975, EC 1.1.1.35). Catalysed by 3-hydroxyacyl-CoA dehydrogenase: KP003_09030.
Acetoacetyl-CoA <=> Acetyl-CoA. 2 Acetyl-CoA <=> CoA + Acetoacetyl-CoA (R00238, EC 2.3.1.16, 2.3.1.9). Catalysed by acetyl-CoA C-acetyltransferase: KP003_12455; acetyl-CoA acyltransferase: KP003_09035.
Hexadecanoic acid <=> Palmitoyl-CoA. ATP + Hexadecanoic acid + CoA <=> AMP + Palmitoyl-CoA + Diphosphate (R01280, EC 6.2.1.3). Catalysed by long-chain-fatty-acid---CoA ligase: KP003_09025, KP003_09440.
Acyl-carrier protein + Long-chain fatty acid <=> Long-chain acyl-[acyl-carrier protein]. ATP + Long-chain fatty acid + Acyl-carrier protein <=> AMP + Diphosphate + Long-chain acyl-[acyl-carrier protein] (R01406, EC 6.2.1.20). Catalysed by acyl-[acyl-carrier-protein]-phospholipid O-acyltransferase / long-chain-fatty-acid--[acyl-carrier-protein] ligase: KP003_00185.
Primary alcohol <=> Aldehyde. Primary alcohol + NAD+ <=> Aldehyde + NADH + H+ (R00623, EC 1.1.1.1). Catalysed by alcohol dehydrogenase: KP003_12840.

## Modules complete in this genome
beta-Oxidation, acyl-CoA synthesis (M00086)
